Path2Models BMID000000140574: Monoterpenoid biosynthesis
Organism: Acidovorax sp. (strain JS42)
2 reactions.
The model assigns no subsystems; reactions are grouped by the KEGG pathway of their KEGG reaction, so a group may be only a fragment of its pathway. Arrows are two-way because the pipeline did not curate directions.

1. geranyl-diphosphate diphosphate-lyase [(3S)-linalool-forming] (MNXR57240_i), EC 4.2.3.-, 4.2.3.25
   Geranyl diphosphate + H2O <=> diphosphate(3-) + (S)-linalool  (intracellular)
   KEGG R07631

2. geranyl-diphosphate diphosphate-lyase [(3R)-linalool-forming] (MNXR57241_i), EC 4.2.3.26
   Geranyl diphosphate + H2O <=> diphosphate(3-) + (R)-linalool  (intracellular)
   KEGG R07632